Aromatic Compound degradation in Cryptosporangium aurantiacum DSM 46144
Subsystem of EMBL GEMs Cryptosporangium aurantiacum DSM 46144, a genome-scale metabolic model of Cryptosporangium aurantiacum DSM 46144. It holds 14 reactions and 17 genes.
The model file names no subsystems; reactions are grouped by the subsystem or pathway that their identifiers have in BiGG, VMH, KEGG or MetaCyc, so a group may be only a fragment of its pathway.

- NAD+ + Benzyl alcohol <=> H+ + NADH + Benzaldehyde in the cytosol. Benzyl alcohol dehydrogenase (EC 1.1.1.90), encoded by WP_073256225.1 or WP_073260781.1.
- H2O + NAD+ + Benzaldehyde => 2 H+ + NADH + Benzoate in the cytosol. Benzaldehyde dehydrogenase (EC 1.2.1.29), encoded by WP_073253892.1 or WP_073259221.1.
- ATP + CoA + 4 H+ + Benzoate => AMP + Diphosphate + Benzoyl-CoA in the cytosol. Benzoate CoA ligase (EC 6.2.1.25), encoded by WP_073262071.1.
- CoA + 4 H+ + O-Succinylbenzoyl-CoA <=> Succinyl-CoA + Benzoyl-CoA in the cytosol. Benzoylsuccinyl-CoA thiolase, encoded by WP_073263654.1 and WP_073266255.1.
- 4 H+ + Succinyl-CoA + Benzoate <=> Succinate + Benzoyl-CoA in the cytosol. Succinyl:benzoate CoA transferase, encoded by WP_073252140.1.
- Succinyl-CoA + Benzylsuccinate <=> Succinate + Benzylsuccinyl-CoA in the cytosol. Benzylsuccinate CoA-transferase (EC 2.8.3.15), encoded by WP_073263625.1 and WP_084742472.1.
- 4-Hydroxybenzoate + Succinyl-CoA <=> Succinate + 4 hydroxybenoyl CoA in the cytosol. Succinyl:4-hydroxybenzoate CoA transferase, encoded by WP_073252140.1.
- 6 H+ + 4 hydroxybenoyl CoA + Ferredoxin (reduced form 4:2) => H2O + Benzoyl-CoA + Ferredoxin (oxidized form 4:2) in the cytosol. 4-hydroxybenzoylCoA reducatse, encoded by WP_073250192.1 and WP_073254248.1 and WP_073260737.1.
- FADH2 + E-Phenylitaconyl-CoA => FAD + Benzylsuccinyl-CoA in the cytosol. Benzylsuccinyl-CoA dehydrogenase, encoded by WP_073253610.1.
- Fumarate + Toluene <=> Benzylsuccinate in the cytosol. Benzylsuccinate synthase (EC 4.1.99.11), no gene assigned.
- H2O + E-Phenylitaconyl-CoA <=> (Hydroxymethylphenyl)succinyl-CoA in the cytosol. Phenylitaconyl-CoA hydratase (EC 4.2.1.-), encoded by WP_073266259.1.
- NAD+ + (Hydroxymethylphenyl)succinyl-CoA <=> H+ + NADH + O-Succinylbenzoyl-CoA in the cytosol. 2-[hydroxy(phenyl)methyl]-succinyl-CoA dehydrogenase, encoded by WP_073266251.1 and WP_073266253.1.
- H2O + NAD+ + 4-Hydroxybenzaldehyde => 4-Hydroxybenzoate + 2 H+ + NADH in the cytosol. VNDH 2 (EC 1.2.1.64), encoded by WP_073253892.1.
- 4-Hydroxybenzoate + ATP + CoA => AMP + Diphosphate + 4 hydroxybenoyl CoA in the cytosol. 4-hydroxybenzoate--coenzyme A ligase (EC 6.2.1.27), encoded by WP_073262071.1.